External stimuli response > virus > tobamovirus multiplication
Selaginella moellendorffii, MapMan bin assignment (PLAZA 5.0)

Identifier: 26.11.2
Parent bin: External stimuli response > virus
Child terms with annotated genes: External stimuli response > virus > tobamovirus multiplication > replication host factor (TOM1) (4); External stimuli response > virus > tobamovirus multiplication > small GTPase (ARL8) (2)

External stimuli response > virus > tobamovirus multiplication > replication host factor (TOM1) (4):
SMO119G0384, SMO351G0138, SMO203G0155, SMO347G0221

External stimuli response > virus > tobamovirus multiplication > small GTPase (ARL8) (2):
- SMO145G0214
- SMO331G0049
